# Biosynthesis of various plant secondary metabolites - Franconibacter pulveris
KEGG pathway fpul00999
Organism: Franconibacter pulveris (Prokaryotes > Bacteria > Enterobacteria > Franconibacter)
The steps and any description are KEGG's general ones. This genome's genes are matched to them by orthology.
Class: Metabolism > Biosynthesis of other secondary metabolites

Reactions:
- L-Methionine => S-Adenosyl-L-methionine. Orthophosphate + Diphosphate + S-Adenosyl-L-methionine <=> ATP + L-Methionine + H2O (R00177, EC 2.5.1.6). Catalysed by S-adenosylmethionine synthetase: metK (ACBV55_18965).
- cis-beta-D-Glucosyl-2-hydroxycinnamate => cis-2-Hydroxycinnamate. cis-beta-D-Glucosyl-2-hydroxycinnamate + H2O <=> cis-2-Hydroxycinnamate + D-Glucose (R04998, EC 3.2.1.21). Catalysed by beta-glucosidase: bglX (ACBV55_15390).
- 3-Dehydroshikimate => 3,5-Dehydroshikimate. 3-Dehydroshikimate + NADP+ <=> 3,5-Dehydroshikimate + NADPH + H+ (R12885, EC 1.1.1.25). Catalysed by shikimate dehydrogenase: aroE (ACBV55_20655).

Other genes on the map:
- ACBV55_13105: glycoside hydrolase family 3 N-terminal domain-containing protein [K17641]
